Pathway: Cell adhesion molecules - Pyxicephalus adspersus (African bullfrog)
KEGG pathway pads04514
Organism: Pyxicephalus adspersus (African bullfrog) (Eukaryotes > Animals > Amphibians > Anura)
The steps and any description are KEGG's general ones. This genome's genes are matched to them by orthology.
Class: Environmental Information Processing > Signaling molecules and interaction

Cell adhesion molecules (CAMs) are (glyco)proteins expressed on the cell surface and play a critical role in a wide array of biologic processes that include hemostasis, the immune response, inflammation, embryogenesis, and development of neuronal tissue. There are four main groups: the integrin family, the immunoglobulin superfamily, selectins, and cadherins. Membrane proteins that mediate immune cell–cell interactions fall into different categories, namely those involved in antigen recognition, costimulation and cellular adhesion. Furthermore cell-cell adhesions are important for brain morphology and highly coordinated brain functions such as memory and learning. During early development of the nervous system, neurons elongate their axons towards their targets and establish and maintain synapses through formation of cell-cell adhesions. Cell-cell adhesions also underpin axon-axon contacts and link neurons with supporting schwann cells and oligodendrocytes.

Interactions and regulation (reference wiring, genes placed by orthology):
* Key: -> activation, -| inhibition, => induced expression, =| repressed expression, --- binding, -+- dissociation, ..> indirect effect, -/- lost interaction, ... state change.
* CLDN34 group (CLDN34, CLDN7, CLDN15, CLDN14, CLDN23, CLDN18, CLDN11, CLDN16, CLDN1, CLDN20, CLDN10, CLDN5, CLDN19, CLDN3, CLDN4, CLDN2, 140321331 [CLDN], 140322606 [CLDN], 140325663 [CLDN], 140327462 [CLDN], 140327795 [CLDN], 140328278 [CLDN], 140334462 [CLDN], 140340154 [CLDN]) --- CLDN34 group
* OCLN/140326257 [OCLN] --- OCLN/140326257 [OCLN]
* F11R --- F11R; the complex of ITGB2 + ITGAL
* NECTIN3 --- NECTIN1/140321619 [NECTIN1]
* ICOSLG -> 140334584 [ICOS]; CD28; CTLA4
* VSIR -> IGSF11/140342445 [IGSF11]
* 140343009 [MHC1] group (140343009 [MHC1], 140343022 [MHC1], 140343342 [MHC1], 140343708 [MHC1], 140343903 [MHC1], 140343971 [MHC1], 140344222 [MHC1], 140344342 [MHC1]) -> CD8A/CD8B
* F11R --- JAM2; JAM3/140339835 [JAM3]
* JAM3/140339835 [JAM3] --- JAM2; JAM3/140339835 [JAM3]
* JAM2 --- JAM2; JAM3/140339835 [JAM3]
* ESAM --- ESAM
* CDH5 --- CDH5
* JAM3/140339835 [JAM3] --- ITGB2
* CDH2 -> CDH2
* L1CAM --- NCAM1/NCAM2; L1CAM
* NCAM1/NCAM2 --- NCAM1/NCAM2
* CADM1 --- CADM1
* NEGR1 --- NEGR1
* NFASC --- the complex of CNTNAP1 + CNTN1
* CNTN2 --- the complex of CNTNAP2 + CNTN2
* NECTIN1/140321619 [NECTIN1] -> NECTIN1/140321619 [NECTIN1]
* 140338376 [CDH1]/140338377 [CDH1] -> 140338376 [CDH1]/140338377 [CDH1]
* 140343172 [MHC2] group (140343172 [MHC2], 140343230 [MHC2], 140343904 [MHC2], 140344338 [MHC2], 140344339 [MHC2], 140344340 [MHC2]) -> 140339597 [CD4]/140339904 [CD4]
* CD40 --- CD40LG
* NECTIN2 -> CD226
* PECAM1 --- PECAM1
* CD99L2/140341681 [CD99] --- CD99L2/140341681 [CD99]
* the complex of ITGA9 + ITGB1 -> VCAM1
* VCAM1 --- the complex of ITGB7 + ITGA4
* JAM2 --- the complex of ITGB1 + ITGA4
* the complex of ITGB1 + ITGA4 -> VCAM1
* LRRC4C -> NTNG1
* LRRC4 -> NTNG2
* LRRC4B -> PTPRF
* MPZ --- MPZ
* 140340667 [MAG] --- 140340667 [MAG]
* 140338376 [CDH1]/140338377 [CDH1] --- 140338376 [CDH1]/140338377 [CDH1]
* CDH2 --- CDH2
* CD40LG -> CD40
* JAM3/140339835 [JAM3] --- ITGB2
* NRXN1/NRXN3/140338515 [NRXN] -> NLGN2 group (NLGN2, NLGN1, NLGN4X, NLGN3, 140342917 [NLGN])
* PTPRS --- SLITRK1 group (SLITRK1, SLITRK2, SLITRK4, SLITRK5, SLITRK6)
* PTPRD --- SLITRK3
* NECTIN2 --- NECTIN3
* the complex of ITGB2 + ITGAL -> CD226
* PECAM1 -> PECAM1
* CNTN1 -> NRCAM
* NCAM1/NCAM2 -> NCAM1/NCAM2
* CADM3 --- CADM3
* PTPRM --- PTPRM
* NFASC --- the complex of CNTNAP1 + CNTN1
* PTPRC --- 140341329 [CD22]/140341331 [CD22]/140341332 [CD22]
* L1CAM -> L1CAM
* CNTN2 --- CNTN2; L1CAM
* CNTN2 --- the complex of CNTNAP2 + CNTN2
* CDH4 -> CDH4
* CDH15 --- CDH15

Genes:
* 140321331: claudin [K06087]
* 140321619: poliovirus receptor-related protein 1 [K06081]
* IGSF11 (140321643): immunoglobulin superfamily member 11 [K06791]
* ICOSLG (140321716): ICOS ligand isoform X1 [K06710]
* 140322606: claudin [K06087]
* CLDN34 (140322613): claudin-34 [K06087]
* CLDN7 (140322618): claudin-7 [K06087]
* NLGN2 (140322674): neuroligin-2 isoform X1 [K07378]
* CLDN15 (140322716): LOW QUALITY PROTEIN: claudin-15 [K06087]
* CLDN14 (140322885): claudin-14 [K06087]
* 140323042: immune costimulatory protein B7-H4 [K06747]
* CNTN1 (140323986): contactin-1 [K06759]
* NRCAM (140323987): neuronal cell adhesion molecule isoform X1 [K06756]
* LRRC4 (140324235): leucine-rich repeat-containing protein 4 [K16351]
* NEO1 (140324323): neogenin isoform X1 [K06766]
* CD276 (140324327): CD276 antigen isoform X1 [K06746]
* 140325663: claudin [K06087]
* CD40 (140325786): tumor necrosis factor receptor superfamily member 5 isoform X1 [K03160]
* CNTNAP1 (140325879): contactin-associated protein 1 [K07379]
* PTPRD (140326042): receptor-type tyrosine-protein phosphatase delta isoform X1 [K06777; EC 3.1.3.48]
* 140326257: occludin [K06088]
* PTPRS (140326470): receptor-type tyrosine-protein phosphatase S isoform X1 [K06778; EC 3.1.3.48]
* CLDN23 (140326548): claudin-23 [K06087]
* ITGB7 (140326833): integrin beta-7 [K06590]
* CD8A (140327269): T-cell surface glycoprotein CD8 alpha chain [K06458]
* CD8B (140327270): T-cell surface glycoprotein CD8 beta chain [K06459]
* SIGLEC1 (140327327): sialoadhesin isoform X1 [K06548]
* 140327462: claudin [K06087]
* 140327795: claudin [K06087]
* CLDN18 (140328210): claudin-18 isoform X1 [K06087]
* 140328278: claudin [K06087]
* SLITRK3 (140328452): SLIT and NTRK-like protein 3 [K25834]
* CLDN11 (140328473): claudin-11 [K06087]
* NLGN1 (140328484): neuroligin-1 isoform X1 [K07378]
* CLDN16 (140328547): claudin-16 [K06087]
* CLDN1 (140328548): claudin-1 [K06087]
* CLDN20 (140329232): claudin-20 [K06087]
* NRXN1 (140329436): neurexin-1 isoform X1 [K07377]
* PDCD1 (140329774): programmed cell death protein 1 [K06744]
* SDC2 (140330607): syndecan-2 isoform X1 [K16336]
* SLITRK1 (140330677): SLIT and NTRK-like protein 1 [K25832]
* SLITRK6 (140330685): SLIT and NTRK-like protein 6 [K25837]
* SLITRK5 (140330693): SLIT and NTRK-like protein 5 [K25836]
* CLDN10 (140330756): claudin-10 [K06087]
* CDH2 (140330822): cadherin-2 [K06736]
* PTPRM (140330876): receptor-type tyrosine-protein phosphatase mu isoform X1 [K05693; EC 3.1.3.48]
* CD226 (140330915): CD226 antigen [K06567]
* ITGA9 (140331264): integrin alpha-9 [K06585]
* CNTNAP2 (140331323): contactin-associated protein-like 2 [K07380]
* ITGB8 (140331490): integrin beta-8 [K06591]
* ITGB1 (140331555): integrin beta-1 isoform X1 [K05719]
* ITGA8 (140332127): integrin alpha-8 [K06584]
* CDH4 (140332393): cadherin-4 [K06797]
* PECAM1 (140332876): platelet endothelial cell adhesion molecule [K06471]
* 140333338: syndecan 4 [K16338]
* ALCAM (140333447): CD166 antigen [K06547]
* CLDN5 (140333771): claudin-5 [K06087]
* OCLN (140334105): occludin [K06088]
* 140334462: claudin [K06087]
* 140334584: inducible T-cell co-stimulator [K06713]
* ITGAL (140334778): integrin alpha-L [K05718]
* ITGA6 (140335598): integrin alpha-6 isoform X1 [K06485]
* ITGB2 (140335718): integrin beta-2 [K06464]
* CD28 (140335818): T-cell-specific surface glycoprotein CD28 [K06470]
* CTLA4 (140335819): cytotoxic T-lymphocyte protein 4 [K06538]
* ITGA4 (140336050): integrin alpha-4 [K06483]
* PTPRF (140336319): receptor-type tyrosine-protein phosphatase F isoform X1 [K05695; EC 3.1.3.48]
* NEGR1 (140336409): neuronal growth regulator 1 isoform X1 [K06775]
* VCAM1 (140336709): vascular cell adhesion protein 1 [K06527]
* NTNG1 (140336723): netrin-G1 isoform X1 [K07522]
* PTPRC (140336737): receptor-type tyrosine-protein phosphatase C isoform X1 [K06478; EC 3.1.3.48]
* 140336794: E-selectin-like [K06496]
* 140336795: E-selectin-like [K06496]
* SELL (140336796): L-selectin [K06495]
* SDC3 (140336841): syndecan-3 isoform X1 [K16337]
* GLG1 (140337571): Golgi apparatus protein 1 [K06816]
* NECTIN3 (140338041): nectin-3 isoform X1 [K06592]
* LRRC4C (140338103): leucine-rich repeat-containing protein 4C [K07523]
* 140338376: cadherin 1, type 1, E-cadherin [K05689]
* 140338377: cadherin 1, type 1, E-cadherin [K05689]
* CDH15 (140338415): cadherin-15 isoform X1 [K06809]
* CDH5 (140338444): cadherin-5 [K06533]
* 140338515: neurexin [K07377]
* VSIR (140339335): V-type immunoglobulin domain-containing suppressor of T-cell activation [K23268]
* 140339597: T-cell surface glycoprotein CD4 [K06454]
* NFASC (140339833): neurofascin isoform X1 [K06757]
* 140339835: junctional adhesion molecule 3 [K06785]
* 140339904: T-cell surface glycoprotein CD4 [K06454]
* CNTN2 (140339968): contactin-2 [K06760]
* 140340154: claudin [K06087]
* NECTIN2 (140340212): nectin-2 isoform X1 [K06531]
* LRRC4B (140340365): leucine-rich repeat-containing protein 4B [K16360]
* NCAM1 (140340381): neural cell adhesion molecule 1 isoform X1 [K06491]
* CLDN19 (140340400): claudin-19 isoform X1 [K06087]
* ESAM (140340422): endothelial cell-selective adhesion molecule [K06787]
* 140340667: myelin associated glycoprotein [K06771]
* JAM3 (140341091): junctional adhesion molecule C [K06785]
* CADM1 (140341242): cell adhesion molecule 1 isoform X1 [K06781]
* NECTIN1 (140341303): nectin-1 isoform X1 [K06081]
* 140341329: CD22 antigen [K06467]
* 140341331: CD22 antigen [K06467]
* 140341332: CD22 antigen [K06467]
* NLGN4X (140341629): neuroligin-4, X-linked isoform X1 [K07378]
* 140341681: CD99 antigen [K06520]
* VSIG8 (140341900): V-set and immunoglobulin domain-containing protein 8 [K06788]
* NRXN3 (140341952): neurexin 3 [K07377]
* F11R (140342027): junctional adhesion molecule A [K06089]
* MPZ (140342158): myelin protein P0 isoform X1 [K06770]
* CADM3 (140342416): cell adhesion molecule 3 isoform X1 [K06780]
* 140342445: immunoglobulin superfamily, member 11 [K06791]
* CLDN3 (140342450): claudin-3 [K06087]
* CLDN4 (140342459): claudin-4 [K06087]
* 140342917: neuroligin [K07378]
* 140343009: MHC class I antigen [K06751]
* 140343022: MHC class I antigen [K06751]
* SLITRK2 (140343122): SLIT and NTRK-like protein 2 [K25833]
* 140343172: MHC class II antigen [K06752]
* 140343230: MHC class II antigen [K06752]
* 140343342: MHC class I antigen [K06751]
* SLITRK4 (140343647): SLIT and NTRK-like protein 4 [K25835]
* CD40LG (140343666): CD40 ligand [K03161]
* 140343708: MHC class I antigen [K06751]
* NTNG2 (140343856): netrin-G2 isoform X1 [K16359]
* 140343903: MHC class I antigen [K06751]
* 140343904: MHC class II antigen [K06752]
* CLDN2 (140343915): claudin-2 [K06087]
* 140343971: MHC class I antigen [K06751]
* 140344222: MHC class I antigen [K06751]
* NLGN3 (140344244): neuroligin-3 isoform X1 [K07378]
* 140344338: MHC class II antigen [K06752]
* 140344339: MHC class II antigen [K06752]
* 140344340: MHC class II antigen [K06752]
* 140344342: MHC class I antigen [K06751]
* L1CAM (140344547): neural cell adhesion molecule L1 isoform X1 [K06550]
* ITGAV (140344556): integrin alpha-V [K06487]
* CD99L2 (140344561): CD99 antigen-like protein 2 isoform X1 [K06520]
* CXADR (140344908): coxsackievirus and adenovirus receptor isoform X1 [K06788]
* NCAM2 (140344993): neural cell adhesion molecule 2 isoform X1 [K06491]
* JAM2 (140345073): junctional adhesion molecule B isoform X2 [K06735]

Related pathways:
* Adherens junction; Tight junction
